Organism: Pisum sativum
Source: MapMan bin assignment (PLAZA 5.0)

Biosynthesis (8):
Psat2g117000, Psat1g125400, Psat7g130080, Psat1g065000, Psat0s2609g0040, Psat7g156200, Psat1g151680, Psat4g041480

Modification and degradation (39):
Psat0s1559g0040 Psat0s3812g0040 Psat0s471g0280 Psat0s7975g0040 Psat1g141440 Psat1g159960 Psat1g182760 Psat1g204760 Psat1g218240 Psat2g074720 Psat2g110680 Psat2g110720 Psat2g134000 Psat2g153120 Psat2g156760 Psat3g021040 Psat3g064720 Psat3g082480 Psat3g084400 Psat3g084440 Psat3g084480 Psat4g015080 Psat4g096880 Psat5g002480 Psat5g086120
Psat5g205320 Psat5g244240 Psat5g277880 Psat5g292840 Psat5g293720 Psat6g004760 Psat6g008000 Psat6g091160 Psat6g145920 Psat7g074600 Psat7g097400 Psat7g176200 Psat7g224360 Psat7g224640

MapMan bin: Cell wall organisation > pectin > rhamnogalacturonan I
Identifier: 21.3.2
Parent bin: Cell wall organisation > pectin
Child terms with annotated genes: Cell wall organisation > pectin > rhamnogalacturonan I > biosynthesis (8); Cell wall organisation > pectin > rhamnogalacturonan I > modification and degradation (39)
